Ubiquinone biosynthesis in Rhodopirellula baltica SH 1

Genome GCF_000196115.1 (Planctomycetota); 5 of 9 orthologous groups present.

- UbiA, 4-hydroxybenzoate polyprenyltransferase (COG0382; EC 2.5.1.39): RB_RS05450 (WP_011119017.1, 305 aa), RB_RS26490 (WP_231846005.1, 340 aa)
  an all-trans-polyprenyl diphosphate + 4-hydroxybenzoate = a 4-hydroxy-3-(all-trans-polyprenyl)benzoate + diphosphate
- UbiD, 3-polyprenyl-4-hydroxybenzoate decarboxylase catalytic subunit (COG0043; EC 4.1.1.98): RB_RS00480 (WP_165447198.1, 610 aa)
  a 4-hydroxy-3-(all-trans-polyprenyl)benzoate + H(+) = a 2-(all-trans-polyprenyl)phenol + CO2
- UbiX, 3-polyprenyl-4-hydroxybenzoate decarboxylase partner subunit (COG0163; EC 2.5.1.129): RB_RS05455 (WP_011119018.1, 222 aa)
  dimethylallyl phosphate + FMNH2 = prenylated FMNH2 + phosphate
- AarF, Probable protein kinase of UbiI (COG0661): RB_RS09530 (WP_164921786.1, 554 aa), RB_RS18055 (WP_164922182.1, 568 aa)
- UbiG, 2-polyprenyl-6-hydroxyphenol methylase (COG2227; EC 2.1.1.222): RB_RS03635 (WP_164921458.1, 246 aa), RB_RS14240 (WP_164922029.1, 251 aa), RB_RS17610 (WP_011121937.1, 293 aa), RB_RS20730 (WP_007333044.1, 273 aa)
  a 3-(all-trans-polyprenyl)benzene-1,2-diol + S-adenosyl-L-methionine = a 2-methoxy-6-(all-trans-polyprenyl)phenol + S-adenosyl-L-homocysteine + H(+)
Not found in this genome: UbiC (COG3161), UbiH (COG0654), COQ7 (COG2941), COQ4 (COG5031)
